(R)-pantothenate biosynthesis in Bacteroides pyogenes

Class: Cofactor biosynthesis. Proteins placed by automatic annotation (unreviewed entries).

Sub-pathway: (R)-pantoate from 3-methyl-2-oxobutanoate
Step 1 of 2: 3-methyl-2-oxobutanoate hydroxymethyltransferase (EC 2.1.2.11). Genes: panB (FNJ60_06565, A0A5D3ED89)
  (6R)-5,10-methylene-5,6,7,8-tetrahydrofolate + 3-methyl-2-oxobutanoate + H2O = 2-dehydropantoate + (6S)-5,6,7,8-tetrahydrofolate [RHEA:11824]

Sub-pathway: beta-alanine from L-aspartate
Step 1 of 1: aspartate 1-decarboxylase (EC 4.1.1.11). Genes: panD (FNJ60_01785, A0A5D3EVV3)
  L-aspartate + H(+) = beta-alanine + CO2 [RHEA:19497]

Sub-pathway: (R)-pantothenate from (R)-pantoate and beta-alanine
Step 1 of 1: pantoate--beta-alanine ligase (AMP-forming) (EC 6.3.2.1). Genes: panC (FNJ60_01780, A0A5D3FUU6)
  (R)-pantoate + beta-alanine + ATP = (R)-pantothenate + AMP + diphosphate + H(+) [RHEA:10912]
